A KEGG organism pathway
Organism: Macrotis lagotis (bilby) (Eukaryotes > Animals > Mammals > other Metatheria)
Derived from the reference map by orthology, which does not show that the pathway is active here.
Only part of this genome's gene assignments is listed here.

## Interactions and regulation (reference wiring, genes placed by orthology)
  Key: -> activation, -| inhibition, => induced expression, =| repressed expression, --- binding, -+- dissociation, ..> indirect effect, -/- lost interaction, ... state change.
  D-Fructose -> PIK3R1 group (PIK3R1, PIK3R2, PIK3R3, PIK3CA, PIK3CB, PIK3CD)
  PIK3R1 group -> Phosphatidylinositol-3,4,5-trisphosphate
  Phosphatidylinositol-3,4,5-trisphosphate -> AKT1/AKT2/AKT3
  AKT1/AKT2/AKT3 -> SLC2A5 (indirect effect)
  the complex of TAS1R2 + TAS1R3 -> GNAT3
  GNAT3 -> PLCB4 group (PLCB4, PLCB1, PLCB3, PLCB2)
  PLCB4 group -> Diacylglycerol
  Diacylglycerol -> PRKCB
  PRKCB -> SLC2A2 (indirect effect)

## Genes
  HK2 (141503241): hexokinase [K00844; EC 2.7.1.1]
  HKDC1 (141520682): hexokinase [K00844; EC 2.7.1.1]
  HK1 (141520683): hexokinase [K00844; EC 2.7.1.1]
  PIK3CA (141490744): phosphatidylinositol-4,5-bisphosphate 3-kinase catalytic subunit alpha/beta/delta [K00922; EC 2.7.1.153]
  PIK3CB (141507321): phosphatidylinositol-4,5-bisphosphate 3-kinase catalytic subunit alpha/beta/delta [K00922; EC 2.7.1.153]
  PIK3CD (141509177): phosphatidylinositol-4,5-bisphosphate 3-kinase catalytic subunit alpha/beta/delta [K00922; EC 2.7.1.153]
  G6PC1 (141513713): glucose-6-phosphatase [K01084; EC 3.1.3.9]
  G6PC3 (141513940): glucose-6-phosphatase [K01084; EC 3.1.3.9]
  G6PC2 (141523378): glucose-6-phosphatase [K01084; EC 3.1.3.9]
  141488313: pancreatic alpha-amylase [K01176; EC 3.2.1.1]
  SI (141491597): sucrase-isomaltase [K01203; EC 3.2.1.48, 3.2.1.10]
  LCT (141505814): lactase-phlorizin hydrolase [K01229; EC 3.2.1.108, 3.2.1.62]
  FXYD2 (141508298): sodium/potassium-transporting ATPase subunit gamma (FXYD domain-containing ion transport regulator 2) [K01538]
  ATP1A1 (141488450): sodium/potassium-transporting ATPase subunit alpha [K01539; EC 7.2.2.13]
  ATP1A3 (141492025): sodium/potassium-transporting ATPase subunit alpha [K01539; EC 7.2.2.13]
  141513360: sodium/potassium-transporting ATPase subunit alpha [K01539; EC 7.2.2.13]
  ATP1B4 (141497742): sodium/potassium-transporting ATPase subunit beta [K01540]
  ATP1B1 (141512763): sodium/potassium-transporting ATPase subunit beta [K01540]
  ATP1B2 (141514580): sodium/potassium-transporting ATPase subunit beta [K01540]
  PIK3R1 (141498262): phosphoinositide-3-kinase regulatory subunit alpha/beta/delta [K02649]
  PIK3R2 (141501125): phosphoinositide-3-kinase regulatory subunit alpha/beta/delta [K02649]
  PIK3R3 (141512534): phosphoinositide-3-kinase regulatory subunit alpha/beta/delta [K02649]
  AKT1 (141506437): RAC serine/threonine-protein kinase [K04456; EC 2.7.11.1]
  AKT2 (141509479): RAC serine/threonine-protein kinase [K04456; EC 2.7.11.1]
  AKT3 (141513246): RAC serine/threonine-protein kinase [K04456; EC 2.7.11.1]
  TAS1R2 (141508301): taste receptor type 1 member 2 [K04625]
  TAS1R3 (141508506): taste receptor type 1 member 3 [K04626]
  CACNA1D (141496630): voltage-dependent calcium channel L type alpha-1D [K04851]
  PLCB4 (141504452): phosphatidylinositol phospholipase C, beta [K05858; EC 3.1.4.11]
  PLCB1 (141504455): phosphatidylinositol phospholipase C, beta [K05858; EC 3.1.4.11]
  PLCB3 (141518832): phosphatidylinositol phospholipase C, beta [K05858; EC 3.1.4.11]
  PLCB2 (141522028): phosphatidylinositol phospholipase C, beta [K05858; EC 3.1.4.11]
  SLC2A2 (141490722): MFS transporter, SP family, solute carrier family 2 (facilitated glucose transporter), member 2 [K07593]
  SLC2A5 (141509191): MFS transporter, SP family, solute carrier family 2 (facilitated glucose/fructose transporter), member 5 [K08143]
  SLC37A4 (141507507): MFS transporter, OPA family, solute carrier family 37 (glycerol-6-phosphate transporter), member 4 [K08171]
  SLC5A1 (141501959): solute carrier family 5 (sodium/glucose cotransporter), member 1 [K14158]
  PRKCB (141495469): classical protein kinase C beta type [K19662; EC 2.7.11.13]
  GNAT3 (141493118): guanine nucleotide-binding protein G(t) subunit alpha 3 [K19729]

This pathway is Carbohydrate digestion and absorption - Macrotis lagotis (bilby).
KEGG pathway mlao04973
Class: Organismal Systems > Digestive system
